phaeogem Chrysoparadoxa australica: formaldehyde oxidation VII (THF pathway)
Organism: Chrysoparadoxa australica
4 reactions and 15 genes.

reaction | equation | compartment | EC | gene rule | PMID
FORMYLTHFDEFORMYL-RXN: 10-Formyltetrahydrofolate amidohydrolase | an N10-formyltetrahydrofolate + H2O -> a tetrahydrofolate + formate + H+ | cytosol | - | (C_australica_Contig_52_10_1) or (C_australica_Contig_18195_1_1 and C_australica_Contig_6721_1_1 and C_australica_Contig_8887_1_1 and C_australica_Contig_13692_1_1) or (C_australica_Contig_18195_1_1 and C_australica_Contig_8887_1_1 and C_australica_Contig_13692_1_1) | -
RXN-2881: formaldehyde thf binding | formaldehyde + a tetrahydrofolate -> a 5,10-methylenetetrahydrofolate + H2O | cytosol | - | - | -
METHYLENETHFDEHYDROG-NADP-RXN: 5,10-methylenetetrahydrofolate:NADP+ oxidoreductase | a 5,10-methylenetetrahydrofolate + NADP+ <-> a 5,10-methenyltetrahydrofolate + NADPH | cytosol | - | (C_australica_Contig_1579_1_2) or (C_australica_Contig_1211_1_1) or (C_australica_Contig_5236_1_1 and C_australica_Contig_3784_1_1) or (C_australica_Contig_1021_6_1) or (C_australica_Contig_8887_2_1) or (C_australica_Contig_1021_7_1) or (C_australica_Contig_658_1_1) or (C_australica_Contig_376_13_2) or (C_australica_Contig_1021_7_1 and C_australica_Contig_1021_6_1) or (C_australica_Contig_3922_1_1) | -
METHENYLTHFCYCLOHYDRO-RXN: 5,10-Methenyltetrahydrofolate 5-hydrolase(decyclizing) | a 5,10-methenyltetrahydrofolate + H2O <-> an N10-formyltetrahydrofolate + H+ | cytosol | - | (C_australica_Contig_1579_1_2) or (C_australica_Contig_1211_1_1) or (C_australica_Contig_5236_1_1 and C_australica_Contig_3784_1_1) or (C_australica_Contig_1021_6_1) or (C_australica_Contig_8887_2_1) or (C_australica_Contig_1021_7_1) or (C_australica_Contig_376_13_2) or (C_australica_Contig_1021_7_1 and C_australica_Contig_1021_6_1) or (C_australica_Contig_658_1_1) or (C_australica_Contig_3922_1_1) | -